L-methionine biosynthesis via salvage pathway in Paracoccidioides brasiliensis

Class: Amino-acid biosynthesis. Proteins placed by automatic annotation (unreviewed entries).

Sub-pathway: S-methyl-5-thio-alpha-D-ribose 1-phosphate from S-methyl-5'-thioadenosine (phosphorylase route)
Step 1 of 1: S-methyl-5'-thioadenosine phosphorylase (EC 2.4.2.28). Genes: PADG_03522 (C1G8D6)
  S-methyl-5'-thioadenosine + phosphate = 5-(methylsulfanyl)-alpha-D-ribose 1-phosphate + adenine [RHEA:11852]

Sub-pathway: L-methionine from S-methyl-5-thio-alpha-D-ribose 1-phosphate
Step 5 of 6: acireductone dioxygenase (Ni(2+)-requiring) (EC 1.13.11.53); acireductone dioxygenase (Fe(2+)-requiring) (EC 1.13.11.54). Genes: ADI1 (PADG_06252, C1GG15)
  1,2-dihydroxy-5-(methylsulfanyl)pent-1-en-3-one + O2 = 3-(methylsulfanyl)propanoate + CO + formate + 2 H(+) [RHEA:14161]
  1,2-dihydroxy-5-(methylsulfanyl)pent-1-en-3-one + O2 = 4-methylsulfanyl-2-oxobutanoate + formate + 2 H(+) [RHEA:24504]
